XMP biosynthesis via salvage pathway in Rodentibacter genomosp. 2

Class: Purine metabolism. Proteins placed by automatic annotation (unreviewed entries).

Sub-pathway: XMP from xanthine
Step 1 of 1: xanthine phosphoribosyltransferase (EC 2.4.2.22); hypoxanthine phosphoribosyltransferase (EC 2.4.2.8). Genes: gpt (BKK55_00745, A0A1V3JRV0)
  XMP + diphosphate = xanthine + 5-phospho-alpha-D-ribose 1-diphosphate [RHEA:10800]
  IMP + diphosphate = hypoxanthine + 5-phospho-alpha-D-ribose 1-diphosphate [RHEA:17973]
  GMP + diphosphate = guanine + 5-phospho-alpha-D-ribose 1-diphosphate [RHEA:25424]
